L-phenylalanine biosynthesis in Gossypium davidsonii

Class: Amino-acid biosynthesis. Proteins placed by automatic annotation (unreviewed entries).

Sub-pathway: L-phenylalanine from L-arogenate
Step 1 of 1: arogenate dehydratase (EC 4.2.1.91). Genes: Godav_005457 (A0A7J8T5W2), Godav_024630 (A0A7J8TI53)
  L-arogenate + H(+) = L-phenylalanine + CO2 + H2O [RHEA:12536]

Sub-pathway: phenylpyruvate from prephenate
Step 1 of 1: prephenate dehydratase (EC 4.2.1.51); arogenate dehydratase (EC 4.2.1.91). Genes: Godav_017564 (A0A7J8QTP8), Godav_024983 (A0A7J8TKU7)
  prephenate + H(+) = 3-phenylpyruvate + CO2 + H2O [RHEA:21648]
  L-arogenate + H(+) = L-phenylalanine + CO2 + H2O [RHEA:12536]
